Glutathione metabolism in Muricoccus nepalensis

Class: Sulfur metabolism. Proteins placed by automatic annotation (unreviewed entries).

Member: glutathione gamma-glutamate hydrolase (EC 3.4.19.13); gamma-glutamyltransferase (EC 2.3.2.2). Genes: ggt (EAH89_11585, A0A502G8M0)
  an S-substituted glutathione + H2O = an S-substituted L-cysteinylglycine + L-glutamate [RHEA:59468]
  an N-terminal (5-L-glutamyl)-[peptide] + an alpha-amino acid = 5-L-glutamyl amino acid + an N-terminal L-alpha-aminoacyl-[peptide] [RHEA:23904]
  glutathione + H2O = L-cysteinylglycine + L-glutamate [RHEA:28807]
Member: glutathione gamma-glutamate hydrolase (EC 3.4.19.13); gamma-glutamyltransferase (EC 2.3.2.2). Genes: ggt (EAH89_17700, A0A502FUB3), ggt (EAH89_01795, A0A502GIN7)
  an S-substituted glutathione + H2O = an S-substituted L-cysteinylglycine + L-glutamate [RHEA:59468]
  glutathione + H2O = L-cysteinylglycine + L-glutamate [RHEA:28807]
  an N-terminal (5-L-glutamyl)-[peptide] + an alpha-amino acid = 5-L-glutamyl amino acid + an N-terminal L-alpha-aminoacyl-[peptide] [RHEA:23904]
